Chromatin organisation > post-translational histone modification > histone deacetylation > HD1 histone deacetylase family > class-I histone deacetylase activities > histone deacetylase (HDA8)
Petunia axillaris, MapMan bin assignment (PLAZA 5.0)

Identifier: 12.3.2.1.1.3
Parent bin: Chromatin organisation > post-translational histone modification > histone deacetylation > HD1 histone deacetylase family > class-I histone deacetylase activities

Genes assigned to this bin (5):
Peaxi162Scf00047g01232, Peaxi162Scf00089g01438, Peaxi162Scf00098g00013, Peaxi162Scf00689g00017, Peaxi162Scf01284g00021
